# Tyrosine metabolism - Herpailurus yagouaroundi (jaguarundi)
KEGG pathway pyu00350
Organism: Herpailurus yagouaroundi (jaguarundi) (Eukaryotes > Animals > Mammals > Carnivora)
Projected from a reference pathway through KEGG orthologs, so not all of it need apply to this organism.
Class: Metabolism > Amino acid metabolism

## Tyrosine degradation, tyrosine => homogentisate (module M00044, complete in this genome)
(1) L-Tyrosine => 3-(4-Hydroxyphenyl)pyruvate. L-Tyrosine + 2-Oxoglutarate <=> 3-(4-Hydroxyphenyl)pyruvate + L-Glutamate (R00734, EC 2.6.1.1, 2.6.1.5). Catalysed by tyrosine aminotransferase: TAT (121009752); aspartate aminotransferase, cytoplasmic: GOT1L1 (121019649), GOT1 (121037094); aspartate aminotransferase, mitochondrial: GOT2 (121045389). Alternatively: L-Tyrosine + H2O + Oxygen <=> 3-(4-Hydroxyphenyl)pyruvate + Ammonia + Hydrogen peroxide (R00729, EC 1.4.3.2). Catalysed by L-amino-acid oxidase: 121017594, IL4I1 (121018799).
(2) 3-(4-Hydroxyphenyl)pyruvate => Homogentisate. 3-(4-Hydroxyphenyl)pyruvate + Oxygen <=> Homogentisate + CO2 (R02521, EC 1.13.11.27). Catalysed by 4-hydroxyphenylpyruvate dioxygenase: HPD (121010359).
(3) Homogentisate => 4-Maleylacetoacetate. Homogentisate + Oxygen <=> 4-Maleylacetoacetate (R02519, EC 1.13.11.5). Catalysed by homogentisate 1,2-dioxygenase: HGD (121036295).
(4) 4-Maleylacetoacetate <=> 4-Fumarylacetoacetate (R03181, EC 5.2.1.2). Catalysed by maleylacetoacetate isomerase: GSTZ1 (121032106).
(5) 4-Fumarylacetoacetate => Acetoacetate + Fumarate. Acetoacetate + Fumarate <=> 4-Fumarylacetoacetate + H2O (R01364, EC 3.7.1.2). Catalysed by fumarylacetoacetase: FAH (121042212).

## Catecholamine biosynthesis, tyrosine => dopamine => noradrenaline => adrenaline (module M00042, complete in this genome)
(1) L-Tyrosine => 3,4-Dihydroxy-L-phenylalanine. L-Tyrosine + Oxygen <=> 3,4-Dihydroxy-L-phenylalanine + H2O (R00731, EC 1.14.18.1). Catalysed by tyrosinase: TYR (121039397). Alternatively: Tetrahydrobiopterin + L-Tyrosine + Oxygen <=> 3,4-Dihydroxy-L-phenylalanine + Dihydrobiopterin + H2O (R01815, EC 1.14.16.2). Catalysed by tyrosine 3-monooxygenase: TH (121023849).
(2) 3,4-Dihydroxy-L-phenylalanine => Dopamine. 3,4-Dihydroxy-L-phenylalanine <=> Dopamine + CO2 (R02080, EC 4.1.1.28). Catalysed by aromatic-L-amino-acid/L-tryptophan decarboxylase: DDC (121017001).
(3) Dopamine => L-Noradrenaline. Dopamine + 2 Ascorbate + Oxygen <=> L-Noradrenaline + 2 Monodehydroascorbate + H2O (R02535, EC 1.14.17.1). Catalysed by dopamine beta-monooxygenase: DBH (121021226).
(4) L-Noradrenaline => L-Adrenaline. S-Adenosyl-L-methionine + L-Noradrenaline <=> S-Adenosyl-L-homocysteine + L-Adrenaline (R02533, EC 2.1.1.28). Catalysed by phenylethanolamine N-methyltransferase: PNMT (121044912).

## Thyroid hormone biosynthesis, tyrosine => triiodothyronine/thyroxine (module M00043, complete in this genome)
(1) L-Tyrosine => 3-Iodo-L-tyrosine. Hydroiodic acid + 3-Iodo-L-tyrosine <=> Iodine + L-Tyrosine (R03539, EC 1.11.1.8). Catalysed by thyroid peroxidase: TPO (121044026).
(2) 3-Iodo-L-tyrosine => 3,5-Diiodo-L-tyrosine. Hydroiodic acid + 3,5-Diiodo-L-tyrosine <=> 3-Iodo-L-tyrosine + Iodine (R03973, EC 1.11.1.8). Catalysed by thyroid peroxidase: TPO.
(3) 3,5-Diiodo-L-tyrosine => Triiodothyronine. 3-Iodo-L-tyrosine + 3,5-Diiodo-L-tyrosine + Hydrogen peroxide <=> Triiodothyronine + Dehydroalanine + 2 H2O (R03953, EC 1.11.1.8). Catalysed by thyroid peroxidase: TPO.
(4) From the product of step 2: 3,5-Diiodo-L-tyrosine => Thyroxine. 2 3,5-Diiodo-L-tyrosine + Hydrogen peroxide <=> Thyroxine + Dehydroalanine + 2 H2O (R03208, EC 1.11.1.8). Catalysed by thyroid peroxidase: TPO.

## Further reactions
* 3,4-Dihydroxyphenylacetaldehyde => 3,4-Dihydroxyphenylacetate. 3,4-Dihydroxyphenylacetaldehyde + NAD+ + H2O <=> 3,4-Dihydroxyphenylacetate + NADH + H+ (R03300, EC 1.2.1.5). Catalysed by aldehyde dehydrogenase (NAD(P)+): ALDH3A1 (121015835), 121023773, ALDH3B1 (121023906).
* 3,4-Dihydroxyphenylacetate => Homovanillate. S-Adenosyl-L-methionine + 3,4-Dihydroxyphenylacetate <=> S-Adenosyl-L-homocysteine + Homovanillate (R03304, EC 2.1.1.6). Catalysed by catechol O-methyltransferase: COMT (121023290), 121039222.
* 3,4-Dihydroxyphenylacetaldehyde => 3,4-Dihydroxyphenylacetate. 3,4-Dihydroxyphenylacetaldehyde + NADP+ + H2O <=> 3,4-Dihydroxyphenylacetate + NADPH + H+ (R03302, EC 1.2.1.5). Catalysed by aldehyde dehydrogenase (NAD(P)+): ALDH3A1, 121023773, ALDH3B1.
* L-Dopachrome <=> 5,6-Dihydroxyindole-2-carboxylate (R03673, EC 5.3.3.12). Catalysed by dopachrome tautomerase: DCT (121037800).
* 5,6-Dihydroxyindole-2-carboxylate => 5,6-Indolequinone-2-carboxylic acid. 2 5,6-Dihydroxyindole-2-carboxylate + Oxygen <=> 2 5,6-Indolequinone-2-carboxylic acid + 2 H2O (R08965, EC 1.14.18.-). Catalysed by tyrosinase-related protein 1: TYRP1 (121034463).
* 5,6-Dihydroxyindole => Indole-5,6-quinone. 2 5,6-Dihydroxyindole + Oxygen <=> 2 Indole-5,6-quinone + 2 H2O (R04884, EC 1.14.18.1). Catalysed by tyrosinase: TYR.
* L-Tyrosine => Tyramine. L-Tyrosine <=> Tyramine + CO2 (R00736, EC 4.1.1.28). Catalysed by aromatic-L-amino-acid/L-tryptophan decarboxylase: DDC.
* Tyramine => 4-Hydroxyphenylacetaldehyde. Tyramine + H2O + Oxygen <=> 4-Hydroxyphenylacetaldehyde + Ammonia + Hydrogen peroxide (R02382, EC 1.4.3.21, 1.4.3.4). Catalysed by monoamine oxidase: MAOB (121026111), MAOA (121026118); primary-amine oxidase: 121026325, 121026328, AOC2 (121045048).
* 4-Hydroxyphenylacetaldehyde <=> 4-Hydroxyphenylacetate. 4-Hydroxyphenylacetaldehyde + NAD+ + H2O <=> 4-Hydroxyphenylacetate + NADH + H+ (R02695, EC 1.2.1.5). Catalysed by aldehyde dehydrogenase (NAD(P)+): ALDH3A1, 121023773, ALDH3B1.
* 3-Fumarylpyruvate => Pyruvate + Fumarate. 3-Fumarylpyruvate + H2O <=> Fumarate + Pyruvate (R01085, EC 3.7.1.5). Catalysed by acylpyruvate hydrolase: FAHD1 (121019711).
* Gentisate aldehyde => 2,5-Dihydroxybenzoate. 2,5-Dihydroxybenzoate + Hydrogen peroxide <=> Gentisate aldehyde + Oxygen + H2O (R02657, EC 1.2.3.1). Catalysed by aldehyde oxidase: 121030893.
* 4-Hydroxyphenylacetaldehyde <=> 4-Hydroxyphenylacetate. 4-Hydroxyphenylacetaldehyde + NADP+ + H2O <=> 4-Hydroxyphenylacetate + NADPH + H+ (R02697, EC 1.2.1.5). Catalysed by aldehyde dehydrogenase (NAD(P)+): ALDH3A1, 121023773, ALDH3B1.
* L-Tyrosine => Dopaquinone. 3,4-Dihydroxy-L-phenylalanine + L-Tyrosine + Oxygen <=> Dopaquinone + 3,4-Dihydroxy-L-phenylalanine + H2O (R02078, EC 1.14.18.1). Catalysed by tyrosinase: TYR.
* 3-(4-Hydroxyphenyl)pyruvate <=> 2-Hydroxy-3-(4-hydroxyphenyl)propenoate (R03342, EC 5.3.2.1). Catalysed by phenylpyruvate tautomerase: MIF (121023014).
* Dopamine => 3,4-Dihydroxyphenylacetaldehyde. Dopamine + H2O + Oxygen <=> 3,4-Dihydroxyphenylacetaldehyde + Ammonia + Hydrogen peroxide (R04300, EC 1.4.3.21, 1.4.3.4). Catalysed by monoamine oxidase: MAOB, MAOA; primary-amine oxidase: 121026325, 121026328, AOC2.
* Dopamine => 3-Methoxytyramine. S-Adenosyl-L-methionine + Dopamine <=> S-Adenosyl-L-homocysteine + 3-Methoxytyramine (R04301, EC 2.1.1.6). Catalysed by catechol O-methyltransferase: COMT, 121039222.
* 3-Methoxytyramine => 3-Methoxy-4-hydroxyphenylacetaldehyde. 3-Methoxytyramine + H2O + Oxygen <=> 3-Methoxy-4-hydroxyphenylacetaldehyde + Hydrogen peroxide + Ammonia (R04890, EC 1.4.3.4). Catalysed by monoamine oxidase: MAOB, MAOA.
* 3-Methoxy-4-hydroxyphenylacetaldehyde => Homovanillate. 3-Methoxy-4-hydroxyphenylacetaldehyde + NAD+ + H2O <=> Homovanillate + NADH + H+ (R04888, EC 1.2.1.5). Catalysed by aldehyde dehydrogenase (NAD(P)+): ALDH3A1, 121023773, ALDH3B1.
* 3-Methoxy-4-hydroxyphenylacetaldehyde => Homovanillate. 3-Methoxy-4-hydroxyphenylacetaldehyde + NADP+ + H2O <=> Homovanillate + NADPH + H+ (R04889, EC 1.2.1.5). Catalysed by aldehyde dehydrogenase (NAD(P)+): ALDH3A1, 121023773, ALDH3B1.
* L-Noradrenaline => 3,4-Dihydroxymandelaldehyde. L-Noradrenaline + H2O + Oxygen <=> 3,4-Dihydroxymandelaldehyde + Ammonia + Hydrogen peroxide (R02532, EC 1.4.3.4). Catalysed by monoamine oxidase: MAOB, MAOA.
* 3,4-Dihydroxymandelaldehyde <=> 3,4-Dihydroxymandelate. 3,4-Dihydroxymandelaldehyde + NAD+ + H2O <=> 3,4-Dihydroxymandelate + NADH + H+ (R04882, EC 1.2.1.5). Catalysed by aldehyde dehydrogenase (NAD(P)+): ALDH3A1, 121023773, ALDH3B1.
* 3,4-Dihydroxymandelate <=> 3-Methoxy-4-hydroxymandelate. S-Adenosyl-L-methionine + 3,4-Dihydroxymandelate <=> S-Adenosyl-L-homocysteine + 3-Methoxy-4-hydroxymandelate (R04887, EC 2.1.1.6). Catalysed by catechol O-methyltransferase: COMT, 121039222.
* 3,4-Dihydroxymandelaldehyde <=> 3,4-Dihydroxymandelate. 3,4-Dihydroxymandelaldehyde + NADP+ + H2O <=> 3,4-Dihydroxymandelate + NADPH + H+ (R04883, EC 1.2.1.5). Catalysed by aldehyde dehydrogenase (NAD(P)+): ALDH3A1, 121023773, ALDH3B1.
* L-Noradrenaline => L-Normetanephrine. S-Adenosyl-L-methionine + L-Noradrenaline <=> S-Adenosyl-L-homocysteine + L-Normetanephrine (R02534, EC 2.1.1.6). Catalysed by catechol O-methyltransferase: COMT, 121039222.
* L-Normetanephrine => 3-Methoxy-4-hydroxyphenylglycolaldehyde. L-Normetanephrine + H2O + Oxygen <=> 3-Methoxy-4-hydroxyphenylglycolaldehyde + Ammonia + Hydrogen peroxide (R04893, EC 1.4.3.4). Catalysed by monoamine oxidase: MAOB, MAOA.
* 3-Methoxy-4-hydroxyphenylglycolaldehyde => 3-Methoxy-4-hydroxymandelate. 3-Methoxy-4-hydroxyphenylglycolaldehyde + NAD+ + H2O <=> 3-Methoxy-4-hydroxymandelate + NADH + H+ (R04891, EC 1.2.1.5). Catalysed by aldehyde dehydrogenase (NAD(P)+): ALDH3A1, 121023773, ALDH3B1.
* 3-Methoxy-4-hydroxyphenylglycolaldehyde => 3-Methoxy-4-hydroxymandelate. 3-Methoxy-4-hydroxyphenylglycolaldehyde + NADP+ + H2O <=> 3-Methoxy-4-hydroxymandelate + NADPH + H+ (R04892, EC 1.2.1.5). Catalysed by aldehyde dehydrogenase (NAD(P)+): ALDH3A1, 121023773, ALDH3B1.
* L-Adrenaline => 3,4-Dihydroxymandelaldehyde. L-Adrenaline + H2O + Oxygen <=> 3,4-Dihydroxymandelaldehyde + Methylamine + Hydrogen peroxide (R02919, EC 1.4.3.4). Catalysed by monoamine oxidase: MAOB, MAOA.
* L-Adrenaline => L-Metanephrine. S-Adenosyl-L-methionine + L-Adrenaline <=> S-Adenosyl-L-homocysteine + L-Metanephrine (R02920, EC 2.1.1.6). Catalysed by catechol O-methyltransferase: COMT, 121039222.
* L-Metanephrine => 3-Methoxy-4-hydroxyphenylglycolaldehyde. L-Metanephrine + H2O + Oxygen <=> 3-Methoxy-4-hydroxyphenylglycolaldehyde + Hydrogen peroxide + Methylamine (R04894, EC 1.4.3.4). Catalysed by monoamine oxidase: MAOB, MAOA.
* 3,4-Dihydroxyphenylethyleneglycol <=> 3,4-Dihydroxymandelaldehyde. 3,4-Dihydroxyphenylethyleneglycol + NAD+ <=> 3,4-Dihydroxymandelaldehyde + NADH + H+ (R04880, EC 1.1.1.1). Catalysed by S-(hydroxymethyl)glutathione dehydrogenase / alcohol dehydrogenase: ADH5 (121032089); alcohol dehydrogenase 1/7: 121032076; alcohol dehydrogenase 4: ADH4 (121032086).
* 3,4-Dihydroxyphenylethyleneglycol => 3-Methoxy-4-hydroxyphenylethyleneglycol. S-Adenosyl-L-methionine + 3,4-Dihydroxyphenylethyleneglycol <=> S-Adenosyl-L-homocysteine + 3-Methoxy-4-hydroxyphenylethyleneglycol (R04881, EC 2.1.1.6). Catalysed by catechol O-methyltransferase: COMT, 121039222.

## Compounds on the reference map, across all species
Pyruvate; Succinate; L-Tyrosine; Fumarate; Phenol; Acetoacetate; Succinate semialdehyde; 3,4-Dihydroxy-L-phenylalanine; Tyramine; Hydroquinone; Homogentisate; L-Noradrenaline; 2,5-Dihydroxybenzoate; 4-Hydroxyphenylacetate; L-Adrenaline; 4-Coumarate; Dopaquinone; 4-Maleylacetoacetate; 3,5-Diiodo-L-tyrosine; 4-Fumarylacetoacetate; 3,4-Dihydroxyphenylacetate; 3-(4-Hydroxyphenyl)pyruvate; Maleic acid; L-Dopachrome; Thyroxine; Rosmarinate; Maleylpyruvate; N-Methyltyramine; Triiodothyronine; 3-Fumarylpyruvate; 3-Iodo-L-tyrosine; 2-Oxohept-3-enedioate; 4-Chlorophenylacetate; Dopamine; 4-Hydroxyphenylacetaldehyde; (R)-3-(4-Hydroxyphenyl)lactate; 3,4-Dihydroxyphenylacetaldehyde; 3-(3,4-Dihydroxyphenyl)pyruvate; 5-Carboxy-2-oxohept-3-enedioate; 5,6-Dihydroxyindole-2-carboxylate; 5-Carboxymethyl-2-hydroxymuconate; 3-Amino-3-(4-hydroxyphenyl)propanoate; 2-Hydroxy-5-carboxymethylmuconate semialdehyde; 4-(L-Alanin-3-yl)-2-hydroxy-cis,cis-muconate 6-semialdehyde; 5-(L-Alanin-3-yl)-2-hydroxy-cis,cis-muconate 6-semialdehyde; 4-Hydroxyphenylacetyl-CoA; 2-Hydroxy-3-(4-hydroxyphenyl)propenoate; 3,4-Dihydroxyphenylethyleneglycol; 3,4-Dihydroxymandelaldehyde; 5,6-Dihydroxyindole; Indole-5,6-quinone; 3,4-Dihydroxymandelate; 3-Methoxy-4-hydroxyphenylacetaldehyde; Homovanillate; 3-Methoxy-4-hydroxyphenylglycolaldehyde; 3-Methoxy-4-hydroxymandelate; Gentisate aldehyde; 3-Methoxytyramine; L-Metanephrine; L-Normetanephrine; 3-Hydroxyphenylacetate; 3-Methoxy-4-hydroxyphenylethyleneglycol; 4-Hydroxyphenylacetylglutamic acid; p-Hydroxyphenylacetylglycine; 2-Hydroxyhepta-2,4-dienedioate; 2-Carboxy-2,3-dihydro-5,6-dihydroxyindole; 4-Hydroxyphenylethanol; Salidroside; Stizolobate; Stizolobinate; Hordenine; 2,4-Dihydroxyhept-2-enedioate; 3,4-Dihydroxyphenylpropanoate; Cysteinyldopa; Phaeomelanin; Eumelanin; 5,6-Indolequinone-2-carboxylic acid; (R)-3-(3,4-Dihydroxyphenyl)lactate; Atromentin

## Modules complete in this genome
* Thyroid hormone biosynthesis, tyrosine => triiodothyronine/thyroxine (M00043)
* Catecholamine biosynthesis, tyrosine => dopamine => noradrenaline => adrenaline (M00042)
* Tyrosine degradation, tyrosine => homogentisate (M00044)

## Related pathways
* Citrate cycle (TCA cycle); Phenylalanine metabolism; Phenylalanine, tyrosine and tryptophan biosynthesis; Pyruvate metabolism; Butanoate metabolism
